A KEGG organism pathway
Organism: Tsukamurella paurometabola (Prokaryotes > Bacteria > Actinomycetota > Tsukamurella)
Genes are placed on KEGG's reference pathway by orthology. The organism may not use every step.

Reaction sequence 1 (genes listed for only part of it):
(1) GTP => Formamidopyrimidine nucleoside triphosphate. GTP + H2O <=> Formamidopyrimidine nucleoside triphosphate (R00428, EC 3.5.4.16). Catalysed by GTP cyclohydrolase IA: Tpau_0560.
(2) Formamidopyrimidine nucleoside triphosphate => 2,5-Diaminopyrimidine nucleoside triphosphate. Formamidopyrimidine nucleoside triphosphate + H2O <=> 2,5-Diaminopyrimidine nucleoside triphosphate + Formate (R05046, EC 3.5.4.16). Catalysed by GTP cyclohydrolase IA: Tpau_0560.
(3) 2,5-Diaminopyrimidine nucleoside triphosphate <=> 2,5-Diamino-6-(5'-triphosphoryl-3',4'-trihydroxy-2'-oxopentyl)-amino-4-oxopyrimidine (R05048, EC 3.5.4.16). Catalysed by GTP cyclohydrolase IA: Tpau_0560.
(4) 2,5-Diamino-6-(5'-triphosphoryl-3',4'-trihydroxy-2'-oxopentyl)-amino-4-oxopyrimidine => 7,8-Dihydroneopterin 3'-triphosphate. 7,8-Dihydroneopterin 3'-triphosphate + H2O <=> 2,5-Diamino-6-(5'-triphosphoryl-3',4'-trihydroxy-2'-oxopentyl)-amino-4-oxopyrimidine (R04639, EC 3.5.4.16). Catalysed by GTP cyclohydrolase IA: Tpau_0560.
(5) 7,8-Dihydroneopterin 3'-triphosphate => Dihydroneopterin phosphate. Reaction R04638. No gene is listed for this step.
(6) Dihydroneopterin phosphate => 7,8-Dihydroneopterin. Reaction R04621. No gene is listed for this step.
Alternative to steps 5-6: 7,8-Dihydroneopterin 3'-triphosphate => 7,8-Dihydroneopterin. 7,8-Dihydroneopterin 3'-triphosphate + 3 H2O <=> 7,8-Dihydroneopterin + 3 Orthophosphate (R04620, EC 3.1.3.1). Catalysed by alkaline phosphatase: Tpau_4018; alkaline phosphatase D: Tpau_1561, Tpau_1735.
(7) 7,8-Dihydroneopterin => 6-(Hydroxymethyl)-7,8-dihydropterin. 7,8-Dihydroneopterin <=> Glycolaldehyde + 6-(Hydroxymethyl)-7,8-dihydropterin (R03504, EC 4.1.2.25). Catalysed by 7,8-dihydroneopterin aldolase/epimerase/oxygenase: Tpau_0562.
(8) 6-(Hydroxymethyl)-7,8-dihydropterin => 6-Hydroxymethyl-7,8-dihydropterin diphosphate. ATP + 6-(Hydroxymethyl)-7,8-dihydropterin <=> AMP + 6-Hydroxymethyl-7,8-dihydropterin diphosphate (R03503, EC 2.7.6.3). Catalysed by 2-amino-4-hydroxy-6-hydroxymethyldihydropteridine diphosphokinase: Tpau_0563.
(9) From the product of step 7: 6-(Hydroxymethyl)-7,8-dihydropterin => Dihydropteroate. 6-(Hydroxymethyl)-7,8-dihydropterin + 4-Aminobenzoate <=> Dihydropteroate + H2O (R03066, EC 2.5.1.15). Catalysed by dihydropteroate synthase: Tpau_0561.
(10) From the product of step 8: 6-Hydroxymethyl-7,8-dihydropterin diphosphate => Dihydropteroate. 6-Hydroxymethyl-7,8-dihydropterin diphosphate + 4-Aminobenzoate <=> Diphosphate + Dihydropteroate (R03067, EC 2.5.1.15). Catalysed by dihydropteroate synthase: Tpau_0561.
(11) Dihydropteroate => Dihydrofolate. ATP + Dihydropteroate + L-Glutamate <=> ADP + Orthophosphate + Dihydrofolate (R02237, EC 6.3.2.12, 6.3.2.17). Catalysed by dihydrofolate synthase / folylpolyglutamate synthase: Tpau_1469.
(12) Dihydrofolate <=> Tetrahydrofolate. Tetrahydrofolate + NAD+ <=> Dihydrofolate + NADH + H+ (R00936, EC 1.5.1.3). Catalysed by dihydrofolate reductase: Tpau_1761. Alternatively: Tetrahydrofolate + NADP+ <=> Dihydrofolate + NADPH + H+ (R00939, EC 1.5.1.3). Catalysed by dihydrofolate reductase: Tpau_1761.

Reaction sequence 2 (genes listed for only part of it):
(1) GTP => (8S)-3',8-Cyclo-7,8-dihydroguanosine 5'-triphosphate. GTP + S-Adenosyl-L-methionine + Reduced acceptor <=> (8S)-3',8-Cyclo-7,8-dihydroguanosine 5'-triphosphate + 5'-Deoxyadenosine + L-Methionine + Acceptor (R09394, EC 4.1.99.22). Catalysed by GTP 3',8-cyclase: Tpau_0823.
(2) (8S)-3',8-Cyclo-7,8-dihydroguanosine 5'-triphosphate => Precursor Z. (8S)-3',8-Cyclo-7,8-dihydroguanosine 5'-triphosphate + H2O <=> Precursor Z + Diphosphate (R11372, EC 4.6.1.17). Catalysed by cyclic pyranopterin monophosphate synthase: Tpau_0817.
(3) Precursor Z => Molybdopterin. Precursor Z + 2 Thiocarboxy-[sulfur-carrier protein] <=> Molybdopterin + 2 Sulfur-carrier protein (R09395, EC 2.8.1.12). Catalysed by molybdopterin synthase catalytic subunit: Tpau_0819.
(4) Molybdopterin => Adenylated molybdopterin. Reaction R09726. No gene is listed for this step.
(5) Adenylated molybdopterin => Molybdoenzyme molybdenum cofactor. Adenylated molybdopterin + Molybdate <=> Molybdoenzyme molybdenum cofactor + AMP + H2O (R09735, EC 2.10.1.1). Catalysed by molybdopterin molybdotransferase: Tpau_2347, Tpau_3267, Tpau_3707.

Further reactions:
GTP => 2,5-Diamino-6-(5-phospho-D-ribosylamino)pyrimidin-4(3H)-one. GTP + 4 H2O <=> Formate + 2,5-Diamino-6-(5-phospho-D-ribosylamino)pyrimidin-4(3H)-one + 2 Orthophosphate (R00425, EC 3.5.4.25). Catalysed by 3,4-dihydroxy 2-butanone 4-phosphate synthase / GTP cyclohydrolase II: Tpau_2561.
7,8-Dihydroneopterin => 7,8-Dihydroxanthopterin. 7,8-Dihydroneopterin + Oxygen <=> 7,8-Dihydroxanthopterin + Formate + Glycolaldehyde (R11037, EC 1.13.11.81). Catalysed by 7,8-dihydroneopterin aldolase/epimerase/oxygenase: Tpau_0562.
7,8-Dihydroneopterin <=> 7,8-Dihydromonapterin (R11073, EC 5.1.99.8). Catalysed by 7,8-dihydroneopterin aldolase/epimerase/oxygenase: Tpau_0562.
Dihydrofolate <=> Folate. Dihydrofolate + NAD+ <=> Folate + NADH + H+ (R02235, EC 1.5.1.3). Catalysed by dihydrofolate reductase: Tpau_1761.
Folate => Tetrahydrofolate. Tetrahydrofolate + 2 NAD+ <=> Folate + 2 NADH + 2 H+ (R00937, EC 1.5.1.3). Catalysed by dihydrofolate reductase: Tpau_1761.
Tetrahydrofolate <=> THF-L-glutamate. ATP + Tetrahydrofolate + L-Glutamate <=> ADP + Orthophosphate + THF-L-glutamate (R00942, EC 6.3.2.17). Catalysed by dihydrofolate synthase / folylpolyglutamate synthase: Tpau_1469.
Folate => Tetrahydrofolate. Tetrahydrofolate + 2 NADP+ <=> Folate + 2 NADPH + 2 H+ (R00940, EC 1.5.1.3). Catalysed by dihydrofolate reductase: Tpau_1761.
Dihydrofolate <=> Folate. Dihydrofolate + NADP+ <=> Folate + NADPH + H+ (R02236, EC 1.5.1.3). Catalysed by dihydrofolate reductase: Tpau_1761.
4a-Hydroxytetrahydrobiopterin => Dihydrobiopterin. 4a-Hydroxytetrahydrobiopterin <=> Dihydrobiopterin + H2O (R04734, EC 4.2.1.96). Catalysed by 4a-hydroxytetrahydrobiopterin dehydratase: Tpau_0882.
7,8-Dihydrobiopterin => Tetrahydrobiopterin. Tetrahydrobiopterin + NADP+ <=> 7,8-Dihydrobiopterin + NADPH + H+ (R11765, EC 1.5.1.3). Catalysed by dihydrofolate reductase: Tpau_1761.
Chorismate => 4-Amino-4-deoxychorismate. Chorismate + L-Glutamine <=> 4-Amino-4-deoxychorismate + L-Glutamate (R01716, EC 2.6.1.85). Catalysed by para-aminobenzoate synthetase component II: Tpau_0026; para-aminobenzoate synthetase component I: Tpau_3238.
4-Amino-4-deoxychorismate => 4-Aminobenzoate. 4-Amino-4-deoxychorismate <=> 4-Aminobenzoate + Pyruvate (R05553, EC 4.1.3.38). Catalysed by 4-amino-4-deoxychorismate lyase: Tpau_3571.
THF-polyglutamate <=> THF-polyglutamate. ATP + THF-polyglutamate(n) + L-Glutamate <=> ADP + Orthophosphate + THF-polyglutamate(n+1) (R04241, EC 6.3.2.17). Catalysed by dihydrofolate synthase / folylpolyglutamate synthase: Tpau_1469.

This pathway is Folate biosynthesis - Tsukamurella paurometabola.
KEGG pathway tpr00790
Class: Metabolism > Metabolism of cofactors and vitamins

Modules complete in this genome:
Tetrahydrofolate biosynthesis, GTP => THF (M00126)
